A KEGG organism pathway
Organism: Sinocyclocheilus anshuiensis (Eukaryotes > Animals > Fishes > Cypriniformes)
Genes are placed on KEGG's reference pathway by orthology. The organism may not use every step.

Interactions and regulation (reference wiring, genes placed by orthology)
rfng group (rfng, 107653613 [FNG], 107665528 [FNG], 107674646 [FNG], 107703400 [FNG]) activates and inhibits 107672539 [NOTCH1]/107695243 [NOTCH2].
107672539 [NOTCH1]/107695243 [NOTCH2] activates dtx1 group (dtx1, dtx3, 107661271 [DTX], 107668558 [DTX], 107671029 [DTX], 107676128 [DTX], 107681178 [DTX], 107683563 [DTX], 107689380 [DTX], 107691768 [DTX], 107692161 [DTX]).
dll4/107700799 [DLL]/107703728 [DLL] activates 107672539 [NOTCH1]/107695243 [NOTCH2].
jag2 activates and inhibits 107672539 [NOTCH1]/107695243 [NOTCH2].
adam17a group (adam17a, 107655315 [ADAM17], 107668236 [ADAM17], 107693239 [ADAM17]) activates 107672539 [NOTCH1]/107695243 [NOTCH2].
107666068 [ITCH]/107681287 [ITCH]/107694422 [ITCH] inhibits 107672539 [NOTCH1]/107695243 [NOTCH2] by ubiquitination.
psen2 group (psen2, 107684238 [PSEN1], 107687832 [PSEN1], 107684264 [PSEN2]) activates 107672539 [NOTCH1]/107695243 [NOTCH2].
dvl3a group (dvl3a, 107655081 [DVL], 107656555 [DVL], 107670590 [DVL], 107671749 [DVL], 107671937 [DVL], 107675505 [DVL], 107683544 [DVL], 107685713 [DVL], 107695763 [DVL]) inhibits 107672539 [NOTCH1]/107695243 [NOTCH2].

Genes
107655081: segment polarity protein dishevelled homolog DVL-1-like isoform X1 [K02353]
107656555: segment polarity protein dishevelled homolog DVL-1-like [K02353]
107670590: segment polarity protein dishevelled homolog DVL-3-like [K02353]
107671749: segment polarity protein dishevelled homolog DVL-3-like [K02353]
107671937: segment polarity protein dishevelled homolog DVL-3-like [K02353]
107675505: segment polarity protein dishevelled homolog DVL-2-like [K02353]
dvl3a (107681796): segment polarity protein dishevelled homolog DVL-3-like [K02353]
107683544: segment polarity protein dishevelled homolog DVL-2-like [K02353]
107685713: segment polarity protein dishevelled homolog DVL-1-like [K02353]
107695763: segment polarity protein dishevelled homolog DVL-1-like isoform X1 [K02353]
107672539: neurogenic locus notch homolog protein 1-like [K02599]
107659659: uncharacterized protein LOC107659659 [K04496; EC 1.1.1.428]
107661936: C-terminal-binding protein 1-like isoform X1 [K04496; EC 1.1.1.428]
107661946: C-terminal-binding protein 1 isoform X1 [K04496; EC 1.1.1.428]
107665110: putative RNA exonuclease pqe-1 isoform X1 [K04496; EC 1.1.1.428]
107665261: C-terminal-binding protein 1-like isoform X1 [K04496; EC 1.1.1.428]
ctbp1 (107665264): C-terminal-binding protein 1-like isoform X1 [K04496; EC 1.1.1.428]
ctbp2l (107688047): C-terminal-binding protein 2 [K04496; EC 1.1.1.428]
107692786: uncharacterized protein LOC107692786 isoform X1 [K04496; EC 1.1.1.428]
107655368: CREB-binding protein-like isoform X1 [K04498; EC 2.3.1.48]
107659320: CREB-binding protein-like isoform X1 [K04498; EC 2.3.1.48]
crebbpb (107661648): CREB-binding protein-like isoform X1 [K04498; EC 2.3.1.48]
107672115: histone acetyltransferase p300-like [K04498; EC 2.3.1.48]
107692052: histone acetyltransferase p300-like isoform X1 [K04498; EC 2.3.1.48]
107695111: histone acetyltransferase p300-like [K04498; EC 2.3.1.48]
107695656: CREB-binding protein-like [K04498; EC 2.3.1.48]
107684238: presenilin-1-like [K04505; EC 3.4.23.-]
107687832: presenilin-1 [K04505; EC 3.4.23.-]
psen2 (107675694): presenilin-2 [K04522; EC 3.4.23.-]
107684264: presenilin-2-like [K04522; EC 3.4.23.-]
107666068: E3 ubiquitin-protein ligase Itchy-like isoform X1 [K05632; EC 2.3.2.26]
107681287: E3 ubiquitin-protein ligase Itchy-like isoform X1 [K05632; EC 2.3.2.26]
107694422: E3 ubiquitin-protein ligase Itchy-like [K05632; EC 2.3.2.26]
107653613: beta-1,3-N-acetylglucosaminyltransferase manic fringe [K05948; EC 2.4.1.222]
107665528: beta-1,3-N-acetylglucosaminyltransferase manic fringe-like isoform X1 [K05948; EC 2.4.1.222]
107674646: beta-1,3-N-acetylglucosaminyltransferase lunatic fringe [K05948; EC 2.4.1.222]
rfng (107693671): beta-1,3-N-acetylglucosaminyltransferase radical fringe [K05948; EC 2.4.1.222]
107703400: beta-1,3-N-acetylglucosaminyltransferase lunatic fringe-like [K05948; EC 2.4.1.222]
dll4 (107668208): delta-like protein 4 [K06051]
107700799: delta-like protein A [K06051]
107703728: delta-like protein A [K06051]
107680502: transcription factor HES-1-like [K06054]
107685314: transcription factor HES-1-like [K06054]
107687478: transcription factor HES-4-B-like [K06054]
107703052: transcription factor HES-4-B-like [K06054]
107703051: transcription factor HES-5-like [K06055]
107661271: uncharacterized protein LOC107661271 [K06058; EC 2.3.2.27]
107668558: probable E3 ubiquitin-protein ligase DTX3 isoform X1 [K06058; EC 2.3.2.27]
107671029: E3 ubiquitin-protein ligase DTX1-like [K06058; EC 2.3.2.27]
107676128: E3 ubiquitin-protein ligase DTX4-like [K06058; EC 2.3.2.27]
107681178: probable E3 ubiquitin-protein ligase DTX2 [K06058; EC 2.3.2.27]
107683563: E3 ubiquitin-protein ligase DTX4-like [K06058; EC 2.3.2.27]
107689380: probable E3 ubiquitin-protein ligase DTX2 isoform X1 [K06058; EC 2.3.2.27]
107691768: probable E3 ubiquitin-protein ligase DTX2 isoform X1 [K06058; EC 2.3.2.27]
107692161: E3 ubiquitin-protein ligase DTX4-like isoform X1 [K06058; EC 2.3.2.27]
dtx1 (107692206): E3 ubiquitin-protein ligase DTX1-like [K06058; EC 2.3.2.27]
dtx3 (107695821): probable E3 ubiquitin-protein ligase DTX3 isoform X1 [K06058; EC 2.3.2.27]
107655315: disintegrin and metalloproteinase domain-containing protein 17-like isoform X1 [K06059; EC 3.4.24.86]
107668236: disintegrin and metalloproteinase domain-containing protein 17-like isoform X1 [K06059; EC 3.4.24.86]
adam17a (107679802): disintegrin and metalloproteinase domain-containing protein 17 isoform X1 [K06059; EC 3.4.24.86]
107693239: disintegrin and metalloproteinase domain-containing protein 17-like isoform X1 [K06059; EC 3.4.24.86]
107667451: mastermind-like protein 1 [K06061]
107687008: histone acetyltransferase KAT2A-like [K06062; EC 2.3.1.48]
107688328: histone acetyltransferase KAT2B-like [K06062; EC 2.3.1.48]
107690294: histone acetyltransferase KAT2A-like isoform X1 [K06062; EC 2.3.1.48]
107696888: histone acetyltransferase KAT2B-like [K06062; EC 2.3.1.48]
107662182: SNW domain-containing protein 1 [K06063]
107681047: SNW domain-containing protein 1-like isoform X1 [K06063]
107684513: nuclear receptor corepressor 2-like [K06065]
ncor2 (107687981): nuclear receptor corepressor 2-like [K06065]
cirsr (107657394): CBF1 interacting corepressor [K06066]
hdac1 (107691506): histone deacetylase 1 isoform X1 [K06067; EC 3.5.1.98]
107696214: hairy/enhancer-of-split related with YRPW motif protein 1-like isoform X1 [K09091]
107695243: neurogenic locus notch homolog protein 2-like [K20994]
jag2 (107683964): protein jagged-2 isoform X1 [K21635]
107657995: uncharacterized protein LOC107657995 [K23616]
107699498: ataxin-1-like [K23616]
107673077: LOW QUALITY PROTEIN: msx2-interacting protein-like [K25100]
107681326: LOW QUALITY PROTEIN: msx2-interacting protein-like [K25100]
spen (107687431): msx2-interacting protein-like [K25100]
si:ch1073-335m2.2 (107690549): msx2-interacting protein isoform X1 [K25100]

The pathway described above: Notch signaling pathway - Sinocyclocheilus anshuiensis
KEGG pathway sanh04330
Class: Environmental Information Processing > Signal transduction

The Notch signaling pathway is an evolutionarily conserved, intercellular signaling mechanism essential for proper embryonic development in all metazoan organisms in the Animal kingdom. The Notch proteins (Notch1-Notch4 in vertebrates) are single-pass receptors that are activated by the Delta (or Delta-like) and Jagged/Serrate families of membrane-bound ligands. They are transported to the plasma membrane as cleaved, but otherwise intact polypeptides. Interaction with ligand leads to two additional proteolytic cleavages that liberate the Notch intracellular domain (NICD) from the plasma membrane. The NICD translocates to the nucleus, where it forms a complex with the DNA binding protein CSL, displacing a histone deacetylase (HDAc)-co-repressor (CoR) complex from CSL. Components of an activation complex, such as MAML1 and histone acetyltransferases (HATs), are recruited to the NICD-CSL complex, leading to the transcriptional activation of Notch target genes.
